Pathway: Pyruvate metabolism - Sulfitobacter mediterraneus
KEGG pathway smed00620
Organism: Sulfitobacter mediterraneus (Prokaryotes > Bacteria > Alphaproteobacteria > Sulfitobacter)
Derived from the reference map by orthology, which does not show that the pathway is active here.
Class: Metabolism > Carbohydrate metabolism

[Pyruvate oxidation, pyruvate => acetyl-CoA (module M00307, complete in this genome)]
1. Pyruvate + Thiamin diphosphate => 2-(alpha-Hydroxyethyl)thiamine diphosphate. Pyruvate + Thiamin diphosphate <=> 2-(alpha-Hydroxyethyl)thiamine diphosphate + CO2 (R00014, EC 1.2.4.1). Catalysed by pyruvate dehydrogenase E1 component subunit alpha: pdhA (JNX03_02960); pyruvate dehydrogenase E1 component subunit beta: JNX03_02955; pyruvate dehydrogenase E1 component: JNX03_19605.
2. 2-(alpha-Hydroxyethyl)thiamine diphosphate + Enzyme N6-(lipoyl)lysine <=> [Dihydrolipoyllysine-residue acetyltransferase] S-acetyldihydrolipoyllysine + Thiamin diphosphate (R03270, EC 1.2.4.1). Catalysed by pyruvate dehydrogenase E1 component subunit alpha: pdhA; pyruvate dehydrogenase E1 component subunit beta: JNX03_02955; pyruvate dehydrogenase E1 component: JNX03_19605.
3. [Dihydrolipoyllysine-residue acetyltransferase] S-acetyldihydrolipoyllysine <=> Acetyl-CoA + Enzyme N6-(dihydrolipoyl)lysine. Acetyl-CoA + Enzyme N6-(dihydrolipoyl)lysine <=> CoA + [Dihydrolipoyllysine-residue acetyltransferase] S-acetyldihydrolipoyllysine (R02569, EC 2.3.1.12). Catalysed by pyruvate dehydrogenase E2 component (dihydrolipoyllysine-residue acetyltransferase): JNX03_02950.
* Alternative to steps 1-3: Pyruvate => Acetyl-CoA. Pyruvate + CoA + NAD+ <=> Acetyl-CoA + CO2 + NADH + H+ (R00209, EC 1.2.1.104). Catalysed by pyruvate dehydrogenase E1 component subunit alpha: pdhA; pyruvate dehydrogenase E1 component subunit beta: JNX03_02955; pyruvate dehydrogenase E1 component: JNX03_19605; dihydrolipoyl dehydrogenase: lpdA (JNX03_03045), lpdA (JNX03_17985); pyruvate dehydrogenase E2 component (dihydrolipoyllysine-residue acetyltransferase): JNX03_02950.
4. Enzyme N6-(dihydrolipoyl)lysine <=> Enzyme N6-(lipoyl)lysine. Enzyme N6-(dihydrolipoyl)lysine + NAD+ <=> Enzyme N6-(lipoyl)lysine + NADH + H+ (R07618, EC 1.8.1.4). Catalysed by dihydrolipoyl dehydrogenase: lpdA.

[CAM (Crassulacean acid metabolism), light (module M00169, complete in this genome)]
1. (S)-Malate <=> Pyruvate + CO2. (S)-Malate + NADP+ <=> Pyruvate + CO2 + NADPH + H+ (R00216, EC 1.1.1.40). Catalysed by malate dehydrogenase (oxaloacetate-decarboxylating)(NADP+): JNX03_09385, JNX03_13405.
2. Pyruvate <=> Phosphoenolpyruvate. ATP + Pyruvate + Orthophosphate <=> AMP + Phosphoenolpyruvate + Diphosphate (R00206, EC 2.7.9.1). Catalysed by pyruvate, orthophosphate dikinase: JNX03_06825.

[Further reactions]
* Acetyl-CoA <=> Acetyl phosphate. Acetyl-CoA + Orthophosphate <=> CoA + Acetyl phosphate (R00230, EC 2.3.1.8). Catalysed by phosphate acetyltransferase: pta (JNX03_11935).
* Oxaloacetate <=> (S)-Malate. (S)-Malate + NAD+ <=> Oxaloacetate + NADH + H+ (R00342, EC 1.1.1.37). Catalysed by malate dehydrogenase: mdh (JNX03_18070).
* Phosphoenolpyruvate => Pyruvate. ATP + Pyruvate <=> ADP + Phosphoenolpyruvate (R00200, EC 2.7.1.40). Catalysed by pyruvate kinase: pyk (JNX03_11745).
* Acetate <=> Acetyl adenylate. ATP + Acetate <=> Diphosphate + Acetyl adenylate (R00316, EC 6.2.1.1). Catalysed by acetyl-CoA synthetase: acs (JNX03_01770), JNX03_06270, acs (JNX03_17135).
* Acetyl adenylate <=> Acetyl-CoA. Acetyl adenylate + CoA <=> AMP + Acetyl-CoA (R00236, EC 6.2.1.1). Catalysed by acetyl-CoA synthetase: acs, JNX03_06270.
* Acetyl-CoA => Acetoacetyl-CoA. 2 Acetyl-CoA <=> CoA + Acetoacetyl-CoA (R00238, EC 2.3.1.9). Catalysed by acetyl-CoA C-acetyltransferase: JNX03_09310, JNX03_09785, JNX03_11625, JNX03_13965, JNX03_14870.
* Acetyl-CoA => (S)-Malate. (S)-Malate + CoA <=> Acetyl-CoA + H2O + Glyoxylate (R00472, EC 2.3.3.9). Catalysed by malate synthase: JNX03_06425.
* Pyruvate => Oxaloacetate. ATP + Pyruvate + HCO3- <=> ADP + Orthophosphate + Oxaloacetate (R00344, EC 6.4.1.1). Catalysed by pyruvate carboxylase: JNX03_06700.
* Acetyl-CoA => Malonyl-CoA. ATP + Acetyl-CoA + HCO3- <=> ADP + Orthophosphate + Malonyl-CoA (R00742, EC 6.4.1.2). Catalysed by acetyl-CoA carboxylase, biotin carboxylase subunit: accC (JNX03_02690); acetyl-CoA carboxylase carboxyl transferase subunit alpha: JNX03_11805; acetyl-CoA carboxylase biotin carboxyl carrier protein: accB (JNX03_02695).
* Acetyl-CoA => alpha-Isopropylmalate. alpha-Isopropylmalate + CoA <=> Acetyl-CoA + 3-Methyl-2-oxobutanoic acid + H2O (R01213, EC 2.3.3.13). Catalysed by 2-isopropylmalate synthase: JNX03_05655, JNX03_15515.
* (R)-Lactate => Pyruvate. (R)-Lactate + 2 Ferricytochrome c <=> Pyruvate + 2 Ferrocytochrome c + 2 H+ (R00197, EC 1.1.2.4). Catalysed by D-lactate dehydrogenase (cytochrome): JNX03_17685.
* Oxaloacetate <=> Phosphoenolpyruvate. ATP + Oxaloacetate <=> ADP + Phosphoenolpyruvate + CO2 (R00341, EC 4.1.1.49). Catalysed by phosphoenolpyruvate carboxykinase (ATP): JNX03_10945.
* Phosphoenolpyruvate => Pyruvate. Nucleoside triphosphate + Pyruvate <=> NDP + Phosphoenolpyruvate (R02320, EC 2.7.1.40). Catalysed by pyruvate kinase: pyk.
* (S)-Malate <=> Fumarate. (S)-Malate <=> Fumarate + H2O (R01082, EC 4.2.1.2). Catalysed by fumarate hydratase, class II: fumC (JNX03_05100).
* Acetaldehyde <=> Acetate. Acetaldehyde + NAD+ + H2O <=> Acetate + NADH + H+ (R00710, EC 1.2.1.3). Catalysed by aldehyde dehydrogenase (NAD+): JNX03_12660, JNX03_14925, JNX03_15035.
* Ethanol <=> Acetaldehyde. Ethanol + NAD+ <=> Acetaldehyde + NADH + H+ (R00754, EC 1.1.1.1). Catalysed by S-(hydroxymethyl)glutathione dehydrogenase / alcohol dehydrogenase: JNX03_12605; alcohol dehydrogenase, propanol-preferring: JNX03_05165.
* (R)-S-Lactoylglutathione => (R)-Lactate. (R)-S-Lactoylglutathione + H2O <=> Glutathione + (R)-Lactate (R01736, EC 3.1.2.6). Catalysed by hydroxyacylglutathione hydrolase: gloB (JNX03_09720).
* (R)-Lactaldehyde <=> Methylglyoxal. (R)-Lactaldehyde + NAD+ <=> Methylglyoxal + NADH + H+ (R02527, EC 1.1.1.79). Catalysed by glyoxylate/hydroxypyruvate reductase: JNX03_15475.
* (R)-S-Lactoylglutathione <=> Methylglyoxal. (R)-S-Lactoylglutathione <=> Glutathione + Methylglyoxal (R02530, EC 4.4.1.5). Catalysed by lactoylglutathione lyase: JNX03_07555.

[Other genes on the map]
* JNX03_18305: alpha-hydroxy-acid oxidizing protein [K29125; EC 1.1.5.15]

[Modules complete in this genome]
* Pyruvate oxidation, pyruvate => acetyl-CoA (M00307)
* CAM (Crassulacean acid metabolism), light (M00169)
